Menaquinone biosynthesis in Lactobacillus hominis DSM 23910 = CRBIP 24.179

Class: Quinol/quinone metabolism. Proteins placed by automatic annotation (unreviewed entries).

Sub-pathway: menaquinol from 1,4-dihydroxy-2-naphthoate
Step 2 of 2: demethylmenaquinone methyltransferase (EC 2.1.1.163). Genes: menG (BN55_09695, I7L9T7)
  a 2-demethylmenaquinol + S-adenosyl-L-methionine = a menaquinol + S-adenosyl-L-homocysteine + H(+) [RHEA:42640]

Not placed at a step:
Other members. Genes: BN55_04895 (I7L776), BN55_06440 (I7L978)
